Organism: Olea europaea
Source: MapMan bin assignment (PLAZA 5.0)

Genes assigned to this bin (2):
- Oeu048469.1
- Oeu051166.1

MapMan bin: Solute transport > channels > mechanosensitive cation channel (MCA)
Identifier: 24.3.6
Parent bin: Solute transport > channels
